MapMan bin: RNA processing > pre-mRNA splicing > U12-type-intron-specific minor spliceosome > U11/U12 small nuclear ribonucleoprotein particle (snRNP) > protein factor (U11/U12-25K)
Species: Digitaria exilis
Database: MapMan bin assignment (PLAZA 5.0)
Identifier: 16.2.4.2.2
Parent bin: RNA processing > pre-mRNA splicing > U12-type-intron-specific minor spliceosome > U11/U12 small nuclear ribonucleoprotein particle (snRNP)

Genes assigned to this bin (2):
- Dexi7A01G0021930
- Dexi7B01G0022680
